CMP-3-deoxy-D-manno-octulosonate biosynthesis in Mangrovibacter phragmitis

Class: Nucleotide-sugar biosynthesis. Proteins placed by automatic annotation (unreviewed entries).

Sub-pathway: CMP-3-deoxy-D-manno-octulosonate from 3-deoxy-D-manno-octulosonate and CTP
Step 1 of 1: 3-deoxy-manno-octulosonate cytidylyltransferase (EC 2.7.7.38). Genes: kdsB (A9B99_13195, A0A1B7L085)
  3-deoxy-alpha-D-manno-oct-2-ulosonate + CTP = CMP-3-deoxy-beta-D-manno-octulosonate + diphosphate [RHEA:23448]
